Coenzyme metabolism > tetrapyrrol biosynthesis > heme biosynthesis and modification > ferrochelatase
Triticum turgidum, MapMan bin assignment (PLAZA 5.0)

Identifier: 7.12.5.1
Parent bin: Coenzyme metabolism > tetrapyrrol biosynthesis > heme biosynthesis and modification

Genes assigned to this bin (4):
TRITD1Bv1G076410, TRITD1Av1G076990, TRITD5Bv1G108990, TRITD5Av1G130110
